One subsystem of EMBL GEMs Lactobacillus wasatchensis WDC04, a genome-scale metabolic model of Lactobacillus wasatchensis WDC04: 3 reactions and 9 genes.
The model file names no subsystems; reactions are grouped by the subsystem or pathway that their identifiers have in BiGG, VMH, KEGG or MetaCyc, so a group may be only a fragment of its pathway.

reaction | equation | compartment | EC | gene rule | PMID
L-arginine transport via ABC system | ATP [cytosol] + H2O [cytosol] + L-Arginine [extracellular space] => ADP [cytosol] + L-Arginine [cytosol] + H+ [cytosol] + Phosphate [cytosol] | several | 3.6.3.21 | WP_044009856.1 and WP_044009875.1 and WP_044009877.1 | -
L-lysine transport via ABC system | ATP [cytosol] + H2O [cytosol] + L-Lysine [extracellular space] => ADP [cytosol] + H+ [cytosol] + L-Lysine [cytosol] + Phosphate [cytosol] | several | 3.6.3.21 | WP_044011334.1 | -
L-threonine transport via ABC system | ATP [cytosol] + H2O [cytosol] + L-Threonine [extracellular space] => ADP [cytosol] + H+ [cytosol] + Phosphate [cytosol] + L-Threonine [cytosol] | several | - | WP_044010816.1 and WP_044010817.1 and WP_044010818.1 and WP_044010819.1 and WP_044010820.1 | -

Genes: WP_044009856.1, WP_044009875.1, WP_044009877.1, WP_044011334.1, WP_044010816.1, WP_044010817.1, WP_044010818.1, WP_044010819.1, WP_044010820.1

Subsystem: ATP-driven transport